A KEGG organism pathway
Organism: Macrosteles quadrilineatus (aster leafhopper) (Eukaryotes > Animals > Insects > other Insecta)
Projected from a reference pathway through KEGG orthologs, so not all of it need apply to this organism.

[Reaction sequence 1]
Step 1: alpha-D-Glucose => alpha-D-Glucose 6-phosphate. ATP + alpha-D-Glucose <=> ADP + alpha-D-Glucose 6-phosphate (R01786, EC 2.7.1.1). Catalysed by hexokinase: 128986421, 128986504, Hex-A (128987595), 128987656, 128987688. Alternatively: alpha-D-Glucose + ADP <=> alpha-D-Glucose 6-phosphate + AMP (R09085, EC 2.7.1.147). Catalysed by ADP-dependent glucokinase: 128986105.
Step 2: alpha-D-Glucose 6-phosphate <=> D-Fructose 6-phosphate (R13199, EC 5.3.1.9). Catalysed by glucose-6-phosphate isomerase: 128996044, 129004726.
Step 3: D-Fructose 6-phosphate => D-Fructose 1,6-bisphosphate. ATP + D-Fructose 6-phosphate <=> ADP + D-Fructose 1,6-bisphosphate (R00756, EC 2.7.1.11). Catalysed by 6-phosphofructokinase 1: Pfk (128988345).
Step 4: D-Fructose 1,6-bisphosphate <=> Glycerone phosphate + D-Glyceraldehyde 3-phosphate (R01068, EC 4.1.2.13). Catalysed by fructose-bisphosphate aldolase, class I: 128998148, 128998222, 129005261.
Step 5: Glycerone phosphate <=> D-Glyceraldehyde 3-phosphate. D-Glyceraldehyde 3-phosphate <=> Glycerone phosphate (R01015, EC 5.3.1.1). Catalysed by triosephosphate isomerase (TIM): Tpi (128991536).
Step 6: D-Glyceraldehyde 3-phosphate <=> 3-Phospho-D-glyceroyl phosphate. D-Glyceraldehyde 3-phosphate + Orthophosphate + NAD+ <=> 3-Phospho-D-glyceroyl phosphate + NADH + H+ (R01061, EC 1.2.1.12). Catalysed by glyceraldehyde 3-phosphate dehydrogenase (phosphorylating): 128989627, 128989903.
Step 7: 3-Phospho-D-glyceroyl phosphate <=> 3-Phospho-D-glycerate. ATP + 3-Phospho-D-glycerate <=> ADP + 3-Phospho-D-glyceroyl phosphate (R01512, EC 2.7.2.3). Catalysed by phosphoglycerate kinase: 128984892, 128985696, 128998243, 129005619.
Step 8: 3-Phospho-D-glycerate <=> 2-Phospho-D-glycerate. 2-Phospho-D-glycerate <=> 3-Phospho-D-glycerate (R01518, EC 5.4.2.11). Catalysed by 2,3-bisphosphoglycerate-dependent phosphoglycerate mutase: 128985100, 128986620.
Step 9: 2-Phospho-D-glycerate <=> Phosphoenolpyruvate. 2-Phospho-D-glycerate <=> Phosphoenolpyruvate + H2O (R00658, EC 4.2.1.11). Catalysed by enolase 1/2/3: Eno (129002152).
Step 10: Phosphoenolpyruvate => Pyruvate. ATP + Pyruvate <=> ADP + Phosphoenolpyruvate (R00200, EC 2.7.1.40). Catalysed by pyruvate kinase: 128982538, 128998040, 128998041, 129000278, 129005049.

[Reaction sequence 2]
Step 1: Oxaloacetate => Phosphoenolpyruvate. GTP + Oxaloacetate <=> GDP + Phosphoenolpyruvate + CO2 (R00431, EC 4.1.1.32). Catalysed by phosphoenolpyruvate carboxykinase (GTP): 128996019. Alternatively: ITP + Oxaloacetate <=> IDP + Phosphoenolpyruvate + CO2 (R00726, EC 4.1.1.32). Catalysed by phosphoenolpyruvate carboxykinase (GTP): 128996019.
Step 2: Phosphoenolpyruvate <=> 2-Phospho-D-glycerate. Reaction R00658 (Eno), as in step 9 of reaction sequence 1.
Step 3: 2-Phospho-D-glycerate <=> 3-Phospho-D-glycerate. Reaction R01518 (128985100, 128986620), as in step 8 of reaction sequence 1.
Step 4: 3-Phospho-D-glycerate <=> 3-Phospho-D-glyceroyl phosphate. Reaction R01512 (128984892, 128985696, 128998243, 129005619), as in step 7 of reaction sequence 1.
Step 5: 3-Phospho-D-glyceroyl phosphate <=> D-Glyceraldehyde 3-phosphate. Reaction R01061 (128989627, 128989903), as in step 6 of reaction sequence 1.
Step 6: D-Glyceraldehyde 3-phosphate <=> Glycerone phosphate. Reaction R01015 (Tpi), as in step 5 of reaction sequence 1.
Step 7: Glycerone phosphate + D-Glyceraldehyde 3-phosphate <=> D-Fructose 1,6-bisphosphate. Reaction R01068 (128998148, 128998222, 129005261), as in step 4 of reaction sequence 1.
Step 8: D-Fructose 1,6-bisphosphate => D-Fructose 6-phosphate. D-Fructose 1,6-bisphosphate + H2O <=> D-Fructose 6-phosphate + Orthophosphate (R00762, EC 3.1.3.11). Catalysed by fructose-1,6-bisphosphatase I: 129002580, 129003937.

[Reaction sequence 3]
Step 1: Pyruvate + Thiamin diphosphate => 2-(alpha-Hydroxyethyl)thiamine diphosphate. Pyruvate + Thiamin diphosphate <=> 2-(alpha-Hydroxyethyl)thiamine diphosphate + CO2 (R00014, EC 1.2.4.1). Catalysed by pyruvate dehydrogenase E1 component subunit alpha: 128983432, 128983451, 129004066, 129005299; pyruvate dehydrogenase E1 component subunit beta: 128997875, 129001195.
Step 2: 2-(alpha-Hydroxyethyl)thiamine diphosphate + Enzyme N6-(lipoyl)lysine <=> [Dihydrolipoyllysine-residue acetyltransferase] S-acetyldihydrolipoyllysine + Thiamin diphosphate (R03270, EC 1.2.4.1). Catalysed by pyruvate dehydrogenase E1 component subunit alpha: 128983432, 128983451, 129004066, 129005299; pyruvate dehydrogenase E1 component subunit beta: 128997875, 129001195.
Step 3: [Dihydrolipoyllysine-residue acetyltransferase] S-acetyldihydrolipoyllysine <=> Acetyl-CoA + Enzyme N6-(dihydrolipoyl)lysine. Acetyl-CoA + Enzyme N6-(dihydrolipoyl)lysine <=> CoA + [Dihydrolipoyllysine-residue acetyltransferase] S-acetyldihydrolipoyllysine (R02569, EC 2.3.1.12). Catalysed by pyruvate dehydrogenase E2 component (dihydrolipoyllysine-residue acetyltransferase): 128986225, 128990664, 128990668.
Alternative to steps 1-3: Pyruvate => Acetyl-CoA. Pyruvate + CoA + NAD+ <=> Acetyl-CoA + CO2 + NADH + H+ (R00209, EC 1.2.1.104). Catalysed by pyruvate dehydrogenase E1 component subunit alpha: 128983432, 128983451, 129004066, 129005299; pyruvate dehydrogenase E1 component subunit beta: 128997875, 129001195; dihydrolipoyl dehydrogenase: 128993985, 128994263; pyruvate dehydrogenase E2 component (dihydrolipoyllysine-residue acetyltransferase): 128986225, 128990664, 128990668.
Step 4: Enzyme N6-(dihydrolipoyl)lysine <=> Enzyme N6-(lipoyl)lysine. Enzyme N6-(dihydrolipoyl)lysine + NAD+ <=> Enzyme N6-(lipoyl)lysine + NADH + H+ (R07618, EC 1.8.1.4). Catalysed by dihydrolipoyl dehydrogenase: 128993985, 128994263.

[Further reactions]
alpha-D-Glucose <=> beta-D-Glucose (R01602, EC 5.1.3.3). Catalysed by aldose 1-epimerase: 128987146, 128988668.
beta-D-Glucose => beta-D-Glucose 6-phosphate. ATP + beta-D-Glucose <=> ADP + beta-D-Glucose 6-phosphate (R01600, EC 2.7.1.1). Catalysed by hexokinase: 128986421, 128986504, Hex-A, 128987656, 128987688.
beta-D-Glucose <=> beta-D-Glucose 6-phosphate. beta-D-Glucose + ADP <=> beta-D-Glucose 6-phosphate + AMP (R09086, EC 2.7.1.147). Catalysed by ADP-dependent glucokinase: 128986105.
alpha-D-Glucose 6-phosphate => alpha-D-Glucose. alpha-D-Glucose 6-phosphate + H2O <=> alpha-D-Glucose + Orthophosphate (R01788, EC 3.1.3.9). Catalysed by glucose-6-phosphatase: G6P (128998326).
alpha-D-Glucose 6-phosphate <=> beta-D-Glucose 6-phosphate (R02739, EC 5.1.3.15, 5.3.1.9). Catalysed by glucose-6-phosphate 1-epimerase: 128997119, 129005222; glucose-6-phosphate isomerase: 128996044, 129004726.
alpha-D-Glucose 6-phosphate <=> beta-D-Fructose 6-phosphate (R02740, EC 5.3.1.9). Catalysed by glucose-6-phosphate isomerase: 128996044, 129004726.
2,3-Bisphospho-D-glycerate => 2-Phospho-D-glycerate. 2,3-Bisphospho-D-glycerate + H2O <=> 2-Phospho-D-glycerate + Orthophosphate (R09532, EC 3.1.3.80). Catalysed by multiple inositol-polyphosphate phosphatase / 2,3-bisphosphoglycerate 3-phosphatase: 128991394, 128991779, 128992771, 128999658, 128999922, 129001147, Mipp2 (129003444).
Acetaldehyde <=> Acetate. Acetaldehyde + NAD+ + H2O <=> Acetate + NADH + H+ (R00710, EC 1.2.1.3). Catalysed by aldehyde dehydrogenase (NAD+): Aldh (128983244), 128983246; aldehyde dehydrogenase family 7 member A1: Aldh7A1 (128983319).
Acetaldehyde <=> Acetate. Acetaldehyde + NADP+ + H2O <=> Acetate + NADPH + H+ (R00711, EC 1.2.1.5). Catalysed by aldehyde dehydrogenase (NAD(P)+): 128996404, 128996480.
(S)-Lactate <=> Pyruvate. (S)-Lactate + NAD+ <=> Pyruvate + NADH + H+ (R00703, EC 1.1.1.27). Catalysed by L-lactate dehydrogenase: 128994173.
Ethanol <=> Acetaldehyde. Ethanol + NADP+ <=> Acetaldehyde + NADPH + H+ (R00746, EC 1.1.1.2). Catalysed by alcohol dehydrogenase (NADP+): 128982188, 128982808, 128984276, 129005625.
Ethanol <=> Acetaldehyde. Ethanol + NAD+ <=> Acetaldehyde + NADH + H+ (R00754, EC 1.1.1.1). Catalysed by S-(hydroxymethyl)glutathione dehydrogenase / alcohol dehydrogenase: Fdh (128983478).
D-Glucose 1-phosphate <=> alpha-D-Glucose 6-phosphate (R00959, EC 5.4.2.2). Catalysed by phosphoglucomutase: 128993784, 128993850; phosphoglucomutase / phosphopentomutase: 128985668, 128986109.

This pathway is Glycolysis / Gluconeogenesis - Macrosteles quadrilineatus (aster leafhopper).
KEGG pathway mqu00010
Class: Metabolism > Carbohydrate metabolism

[Modules complete in this genome]
Glycolysis, core module involving three-carbon compounds (M00002)
Gluconeogenesis, oxaloacetate => fructose-6P (M00003)
Glycolysis (Embden-Meyerhof pathway), glucose => pyruvate (M00001)
Pyruvate oxidation, pyruvate => acetyl-CoA (M00307)
